Organism: Actinidia chinensis
Source: MapMan bin assignment (PLAZA 5.0)

Elicitor peptide precursor (2):
Actinidia33171, Actinidia29566

MapMan bin: External stimuli response > damage
Identifier: 26.8
Parent bin: External stimuli response
Child terms with annotated genes: External stimuli response > damage > elicitor peptide precursor (proPEP) (2)
